NAD(+) biosynthesis in Leptospira ognonensis

Class: Cofactor biosynthesis. Proteins placed by automatic annotation (unreviewed entries).

Sub-pathway: iminoaspartate from L-aspartate (oxidase route)
Step 1 of 1: L-aspartate oxidase (EC 1.4.3.16). Genes: EHQ58_09225 (A0A4R9K455)
  L-aspartate + O2 = iminosuccinate + H2O2 [RHEA:25876]

Sub-pathway: nicotinate D-ribonucleotide from quinolinate
Step 1 of 1: nicotinate-nucleotide diphosphorylase (carboxylating) (EC 2.4.2.19). Genes: nadC (EHQ58_11870, A0A4R9JXY4)
  nicotinate beta-D-ribonucleotide + CO2 + diphosphate = quinolinate + 5-phospho-alpha-D-ribose 1-diphosphate + 2 H(+) [RHEA:12733]

Sub-pathway: deamido-NAD(+) from nicotinate D-ribonucleotide
Step 1 of 1: nicotinate-nucleotide adenylyltransferase (EC 2.7.7.18). Genes: EHQ58_14610 (A0A4R9JZ47)
  nicotinate beta-D-ribonucleotide + ATP + H(+) = deamido-NAD(+) + diphosphate [RHEA:22860]

Sub-pathway: NAD(+) from deamido-NAD(+) (L-Gln route)
Step 1 of 1: NAD(+) synthase (glutamine-hydrolyzing) (EC 6.3.5.1). Genes: nadE (EHQ58_12775, A0A4R9JYD3)
  deamido-NAD(+) + L-glutamine + ATP + H2O = L-glutamate + AMP + diphosphate + NAD(+) + H(+) [RHEA:24384]

Not placed at a step:
Other members. Genes: nadA (EHQ58_17645, A0A4V3JQM5)
